Organism: Phocaeicola coprophilus DSM 18228 = JCM 13818. Proteins placed by automatic annotation (unreviewed entries).

Sub-pathway: 7,8-diaminononanoate from 8-amino-7-oxononanoate (SAM route)
Step 1 of 1: adenosylmethionine--8-amino-7-oxononanoate transaminase (EC 2.6.1.62). Genes: bioA (BACCOPRO_02289, S0F8N1)
  (8S)-8-amino-7-oxononanoate + S-adenosyl-L-methionine = S-adenosyl-4-methylsulfanyl-2-oxobutanoate + (7R,8S)-7,8-diammoniononanoate [RHEA:16861]

Sub-pathway: biotin from 7,8-diaminononanoate
Step 1 of 2: dethiobiotin synthase (EC 6.3.3.3). Genes: bioD (BACCOPRO_02293, S0FAH7)
  (7R,8S)-7,8-diammoniononanoate + CO2 + ATP = (4R,5S)-dethiobiotin + ADP + phosphate + 3 H(+) [RHEA:15805]
  (7R,8S)-8-amino-7-(carboxyamino)nonanoate + ATP = (4R,5S)-dethiobiotin + ADP + phosphate + H(+) [RHEA:63684]
Step 2 of 2: biotin synthase (EC 2.8.1.6). Genes: bioB (BACCOPRO_02288, S0FAH2)
  (4R,5S)-dethiobiotin + (sulfur carrier)-SH + 2 reduced [2Fe-2S]-[ferredoxin] + 2 S-adenosyl-L-methionine = (sulfur carrier)-H + biotin + 2 5'-deoxyadenosine + 2 L-methionine + 2 oxidized [2Fe-2S]-[ferredoxin] [RHEA:22060]

Not placed at a step:
Member: malonyl-[acyl-carrier protein] O-methyltransferase (EC 2.1.1.197). Genes: bioC (BACCOPRO_02292, S0FDY1)
  malonyl-[ACP] + S-adenosyl-L-methionine = malonyl-[ACP] methyl ester + S-adenosyl-L-homocysteine [RHEA:17105]

Pathway: biotin biosynthesis (cofactor biosynthesis) in Phocaeicola coprophilus DSM 18228 = JCM 13818.
